Riboflavin biosynthesis in Ornithinibacillus caprae

Class: Cofactor biosynthesis. Proteins placed by automatic annotation (unreviewed entries).

Sub-pathway: 2-hydroxy-3-oxobutyl phosphate from D-ribulose 5-phosphate
Step 1 of 1: 3,4-dihydroxy-2-butanone-4-phosphate synthase (EC 4.1.99.12). Genes: ribB (GMD78_08275, A0A6N8FJB1)
  D-ribulose 5-phosphate = (2S)-2-hydroxy-3-oxobutyl phosphate + formate + H(+) [RHEA:18457]

Sub-pathway: 5-amino-6-(D-ribitylamino)uracil from GTP
Step 1 of 4: GTP cyclohydrolase II (EC 3.5.4.25). Genes: ribA (GMD78_12775, A0A6N8FML1)
  GTP + 4 H2O = 2,5-diamino-6-hydroxy-4-(5-phosphoribosylamino)-pyrimidine + formate + 2 phosphate + 3 H(+) [RHEA:23704]
Step 2 of 4: diaminohydroxyphosphoribosylaminopyrimidine deaminase (EC 3.5.4.26); 5-amino-6-(5-phosphoribosylamino)uracil reductase (EC 1.1.1.193). Genes: ribD (GMD78_12780, A0A6N8FP64)
  2,5-diamino-6-hydroxy-4-(5-phosphoribosylamino)-pyrimidine + H2O + H(+) = 5-amino-6-(5-phospho-D-ribosylamino)uracil + NH4(+) [RHEA:21868]
  5-amino-6-(5-phospho-D-ribitylamino)uracil + NADP(+) = 5-amino-6-(5-phospho-D-ribosylamino)uracil + NADPH + H(+) [RHEA:17845]

Sub-pathway: riboflavin from 2-hydroxy-3-oxobutyl phosphate and 5-amino-6-(D-ribitylamino)uracil
Step 1 of 2: 6,7-dimethyl-8-ribityllumazine synthase (EC 2.5.1.78). Genes: ribH (GMD78_08270, A0A6N8FFV7)
  (2S)-2-hydroxy-3-oxobutyl phosphate + 5-amino-6-(D-ribitylamino)uracil = 6,7-dimethyl-8-(1-D-ribityl)lumazine + phosphate + 2 H2O + H(+) [RHEA:26152]
